Path2Models BMID000000142775: One carbon pool by folate
Organism: Phaeobacter gallaeciensis (strain ATCC 700781 / DSM 17395 / CIP 105210 / NBRC 16654 / BS107)
25 reactions and 18 genes.
The model assigns no subsystems; reactions are grouped by the KEGG pathway of their KEGG reaction, so a group may be only a fragment of its pathway. Arrows are two-way because the pipeline did not curate directions.

1. 5,10-Methylenetetrahydrofolate:dUMP C-methyltransferase, EC 2.1.1.45
   (6R)-5,10-methylenetetrahydrofolate + dUMP <-> dTMP + dihydrofolate(2-)  (intracellular)
   Genes: PGA1_c21180

2. 5,6,7,8-tetrahydrofolate:NAD+ oxidoreductase, EC 1.5.1.3
   H(+) + NADH(2-) + dihydrofolate(2-) <-> (6S)-5,6,7,8-tetrahydrofolate + NAD(+)  (intracellular)
   Genes: PGA1_c21170

3. dihydrofolate:NAD+ oxidoreductase, EC 1.5.1.3
   H(+) + NADH(2-) + folate <-> dihydrofolate(2-) + NAD(+)  (intracellular)
   Genes: PGA1_c21170

4. 5,6,7,8-tetrahydrofolate:NADP+ oxidoreductase, EC 1.5.1.3
   H(+) + dihydrofolate(2-) + NADPH <-> NADP(+) + (6S)-5,6,7,8-tetrahydrofolate  (intracellular)
   Genes: PGA1_c21170

5. dihydrofolate:NADP+ oxidoreductase, EC 1.5.1.3
   H(+) + NADPH + folate <-> dihydrofolate(2-) + NADP(+)  (intracellular)
   Genes: PGA1_c21170

6. 5-methyltetrahydrofolate:NADP+ oxidoreductase, EC 1.5.1.20, 1.7.99.5
   H(+) + (6R)-5,10-methylenetetrahydrofolate + NADPH <-> 5-methyltetrahydrofolate(2-) + NADP(+)  (intracellular)
   Genes: PGA1_c11700 or PGA1_c16050

7. 5-Methyltetrahydrofolate:L-homocysteine S-methyltransferase, EC 2.1.1.13, 2.1.1.14
   L-methionine zwitterion + (6S)-5,6,7,8-tetrahydrofolate <-> homocysteine zwitterion + 5-methyltetrahydrofolate(2-)  (intracellular)
   Genes: PGA1_c13370 or PGA1_c16040 or PGA1_c27430

8. 5-methyltetrahydrofolate:NAD+ oxidoreductase, EC 1.5.1.20
   H(+) + NADH(2-) + (6R)-5,10-methylenetetrahydrofolate <-> 5-methyltetrahydrofolate(2-) + NAD(+)  (intracellular)
   Genes: PGA1_c11700 or PGA1_c16050

9. 5-methyltetrahydrofolate:ferredoxin oxidoreductase, EC 1.5.7.1
   2 H(+) + 2 reduced ferredoxin + (6R)-5,10-methylenetetrahydrofolate <-> 2 oxidized ferredoxin + 5-methyltetrahydrofolate(2-)  (intracellular)
   Genes: PGA1_c11700 or PGA1_c16050

10. 5,6,7,8-tetrahydrofolate:NAD+ oxidoreductase, EC 1.5.1.3
   2 H(+) + 2 NADH(2-) + folate <-> (6S)-5,6,7,8-tetrahydrofolate + 2 NAD(+)  (intracellular)
   Genes: PGA1_c21170

11. 5,10-methylenetetrahydrofolate:NAD+ oxidoreductase, EC 1.5.1.15, 1.5.1.5
   (6R)-5,10-methylenetetrahydrofolate + NAD(+) <-> NADH(2-) + (6R)-5,10-methenyltetrahydrofolate  (intracellular)
   Genes: PGA1_c06010

12. R04326, EC 2.1.2.2
   H2O + N(1)-(5-phospho-D-ribosyl)glycinamide(1-) + (6R)-5,10-methenyltetrahydrofolate <-> 2 H(+) + N(2)-formyl-N(1)-(5-phospho-D-ribosyl)glycinamide(2-) + (6S)-5,6,7,8-tetrahydrofolate  (intracellular)
   Genes: PGA1_c13270

13. 10-Formyltetrahydrofolate:5'-phosphoribosylglycinamide formyltransferase, EC 2.1.2.2
   H(+) + N(2)-formyl-N(1)-(5-phospho-D-ribosyl)glycinamide(2-) + (6S)-5,6,7,8-tetrahydrofolate <-> 10-formyltetrahydrofolate(2-) + N(1)-(5-phospho-D-ribosyl)glycinamide(1-)  (intracellular)
   Genes: PGA1_c13270 or PGA1_c05990 or PGA1_c32860

14. 10-Formyltetrahydrofolate:5'-phosphoribosyl-5-amino-4-imidazolecarboxamide formyltransferase, EC 2.1.2.3
   10-formyltetrahydrofolate(2-) + 5-amino-1-(5-phospho-D-ribosyl)imidazole-4-carboxamide(2-) <-> 5-formamido-1-(5-phospho-D-ribosyl)imidazole-4-carboxamide(2-) + (6S)-5,6,7,8-tetrahydrofolate  (intracellular)
   Genes: PGA1_c32860 or PGA1_c05990 or PGA1_c13270

15. 5,10-Methylenetetrahydrofolate:glycine hydroxymethyltransferase, EC 2.1.2.1
   (6R)-5,10-methylenetetrahydrofolate + H2O + glycine <-> L-serine + (6S)-5,6,7,8-tetrahydrofolate  (intracellular)
   Genes: PGA1_c11870 or PGA1_c24580 or PGA1_262p01830 or PGA1_78p00290

16. S-aminomethyldihydrolipoylprotein:(6S)-tetrahydrofolate aminomethyltransferase (ammonia-forming), EC 2.1.2.10
   NH4(+) + dihydrolipoylprotein + (6R)-5,10-methylenetetrahydrofolate <-> (6S)-5,6,7,8-tetrahydrofolate + S(8)-aminomethyldihydrolipoylprotein  (intracellular)
   Genes: PGA1_262p01830 or PGA1_78p00290 or PGA1_c11870 or PGA1_c24580

17. 10-Formyltetrahydrofolate:L-methionyl-tRNA N-formyltransferase, EC 2.1.2.9
   (6S)-5,6,7,8-tetrahydrofolate + N-formylmethionyl-tRNA(fMet) <-> 10-formyltetrahydrofolate(2-) + Met-tRNA(Met)  (intracellular)
   Genes: PGA1_c00900

18. 5,10-Methenyltetrahydrofolate 5-hydrolase (decyclizing), EC 3.5.4.9, 6.3.4.3
   H2O + (6R)-5,10-methenyltetrahydrofolate <-> H(+) + 10-formyltetrahydrofolate(2-)  (intracellular)
   Genes: PGA1_c06010

19. Formate:tetrahydrofolate ligase (ADP-forming), EC 3.5.4.9, 6.3.4.3
   ATP + formate + (6S)-5,6,7,8-tetrahydrofolate <-> 10-formyltetrahydrofolate(2-) + ADP + phosphate  (intracellular)
   Genes: PGA1_c05990 or PGA1_c13270 or PGA1_c32860

20. 5,6,7,8-tetrahydrofolate:NADP+ oxidoreductase, EC 1.5.1.3
   2 H(+) + 2 NADPH + folate <-> 2 NADP(+) + (6S)-5,6,7,8-tetrahydrofolate  (intracellular)
   Genes: PGA1_c21170

21. 5,10-methylenetetrahydrofolate:NADP+ oxidoreductase, EC 1.5.1.5
   (6R)-5,10-methylenetetrahydrofolate + NADP(+) <-> (6R)-5,10-methenyltetrahydrofolate + NADPH  (intracellular)
   Genes: PGA1_c06010

22. 5-Formyltetrahydrofolate cyclo-ligase (ADP-forming), EC 6.3.3.2
   H(+) + ATP + 5-Formyltetrahydrofolate <-> H(+) + (6R)-5,10-methenyltetrahydrofolate + ADP + phosphate  (intracellular)
   Genes: PGA1_c21820

23. S-Aminomethyldihydrolipoylprotein:(6S)-tetrahydrofolate aminomethyltransferase (ammonia-forming), EC 2.1.2.10
   H2O + (6R)-5,10-methenyltetrahydrofolate <-> H(+) + 5-Formyltetrahydrofolate  (intracellular)
   Genes: PGA1_262p01830 or PGA1_78p00290

24. 5-Formiminotetrahydrofolate:L-glutamate N-formiminotransferase, EC 2.1.2.5, 4.3.1.4
   L-glutamate + 5-formimidoyltetrahydrofolate(2-) <-> N-formimidoyl-L-glutamate(1-) + (6S)-5,6,7,8-tetrahydrofolate  (intracellular)
   Genes: PGA1_c36330

25. 5,10-Methylenetetrahydrofolate:D-alanine 2-hydroxymethyltransferase, EC 2.1.2.7
   D-alanine zwitterion + (6R)-5,10-methylenetetrahydrofolate + H2O <-> 2-methylserine zwitterion + (6S)-5,6,7,8-tetrahydrofolate  (intracellular)
   Genes: PGA1_262p01830 or PGA1_78p00290 or PGA1_c11870 or PGA1_c24580